# Photosynthesis > photophosphorylation > linear electron flow > ferredoxin electron carrier activities > non-NADP-reduction-targeted ferredoxin (FdC)

Organism: Marchantia polymorpha
Source: MapMan bin assignment (PLAZA 5.0)

Genes assigned to this bin (2):
- Mapoly0177s0016
- Mapoly0071s0018

Identifier: 1.1.5.1.2
Parent bin: Photosynthesis > photophosphorylation > linear electron flow > ferredoxin electron carrier activities
